Organism: Vibrio halioticoli NBRC 102217. Proteins placed by automatic annotation (unreviewed entries).

Sub-pathway: 2-oxobutanoate from L-threonine
Step 1 of 1: threonine ammonia-lyase (EC 4.3.1.19). Genes: ilvA (VHA01S_061_00260, V5FQJ3)
  L-threonine = 2-oxobutanoate + NH4(+) [RHEA:22108]

Sub-pathway: L-isoleucine from 2-oxobutanoate
Step 1 of 4: acetolactate synthase (EC 2.2.1.6). Genes: ilvH (VHA01S_003_02050, V5EZ82), ilvI (VHA01S_003_02040, V5FAG8), ilvG (VHA01S_061_00220, V5FGU5)
  2 pyruvate + H(+) = (2S)-2-acetolactate + CO2 [RHEA:25249]
Step 2 of 4: ketol-acid reductoisomerase (NADP(+)) (EC 1.1.1.86); ketol-acid reductoisomerase [NAD(P)(+)] (EC 1.1.1.383). Genes: ilvC (VHA01S_062_00030, V5HP04)
  (2R)-2,3-dihydroxy-3-methylbutanoate + NADP(+) = (2S)-2-acetolactate + NADPH + H(+) [RHEA:22068]
  (2R,3R)-2,3-dihydroxy-3-methylpentanoate + NADP(+) = (S)-2-ethyl-2-hydroxy-3-oxobutanoate + NADPH + H(+) [RHEA:13493]
Step 3 of 4: dihydroxy-acid dehydratase (EC 4.2.1.9). Genes: ilvD (VHA01S_061_00250, V5FMY4)
  (2R)-2,3-dihydroxy-3-methylbutanoate = 3-methyl-2-oxobutanoate + H2O [RHEA:24809]
  (2R,3R)-2,3-dihydroxy-3-methylpentanoate = (S)-3-methyl-2-oxopentanoate + H2O [RHEA:27694]
Step 4 of 4: branched-chain-amino-acid transaminase (EC 2.6.1.42). Genes: ilvE (VHA01S_061_00240, V5HNZ5)
  L-isoleucine + 2-oxoglutarate = (S)-3-methyl-2-oxopentanoate + L-glutamate [RHEA:24801]
  L-valine + 2-oxoglutarate = 3-methyl-2-oxobutanoate + L-glutamate [RHEA:24813]
  L-leucine + 2-oxoglutarate = 4-methyl-2-oxopentanoate + L-glutamate [RHEA:18321]

Pathway: L-isoleucine biosynthesis (amino-acid biosynthesis) in Vibrio halioticoli NBRC 102217.
